Pathway: C5-Branched dibasic acid metabolism - Candidatus Francisella endociliophora
KEGG pathway frf00660
Organism: Candidatus Francisella endociliophora (Prokaryotes > Bacteria > other Gammaproteobacteria > Francisella)
The steps and any description are KEGG's general ones. This genome's genes are matched to them by orthology.
Only part of this genome's gene assignments is listed here.
Class: Metabolism > Carbohydrate metabolism

## Reactions
Itaconate <=> Itaconyl-CoA. ATP + Itaconate + CoA <=> ADP + Orthophosphate + Itaconyl-CoA (R02404, EC 6.2.1.5). Catalysed by succinyl-CoA synthetase beta subunit: sucC (LO80_03575).
